Pathway: Efferocytosis - Rhizobium binae
KEGG pathway rbq04148
Organism: Rhizobium binae (Prokaryotes > Bacteria > Alphaproteobacteria > Rhizobium)
Genes are placed on KEGG's reference pathway by orthology. The organism may not use every step.
Class: Cellular Processes > Transport and catabolism

[Genes]
rocF (J2J99_20415): arginase [K01476; EC 3.5.3.1]
speC (J2J99_00605): ornithine decarboxylase [K01581; EC 4.1.1.17]
J2J99_19250: type III PLP-dependent enzyme [K01581; EC 4.1.1.17]
petA (J2J99_15940): ubiquinol-cytochrome c reductase iron-sulfur subunit [K00411; EC 7.1.1.8]
